Pathway: alpha-Linolenic acid metabolism - Corynebacterium cystitidis
KEGG pathway ccys00592
Organism: Corynebacterium cystitidis (Prokaryotes > Bacteria > Actinomycetota > Corynebacterium)
Derived from the reference map by orthology, which does not show that the pathway is active here.
Class: Metabolism > Lipid metabolism

Reactions:
  OPC8-CoA => trans-2-Enoyl-OPC8-CoA. OPC8-CoA + FAD <=> trans-2-Enoyl-OPC8-CoA + FADH2 (R07888, EC 1.3.3.6). Catalysed by acyl-CoA oxidase: acx (SAMEA4530656_2529).
  OPC6-CoA => trans-2-Enoyl-OPC6-CoA. OPC6-CoA + FAD <=> trans-2-Enoyl-OPC6-CoA + FADH2 (R07892, EC 1.3.3.6). Catalysed by acyl-CoA oxidase: acx.
  OPC4-CoA => trans-2-Enoyl-OPC4-CoA. OPC4-CoA + FAD <=> trans-2-Enoyl-OPC4-CoA + FADH2 (R07896, EC 1.3.3.6). Catalysed by acyl-CoA oxidase: acx.
